Organism: Methanohalophilus mahii DSM 5219, genome GCF_000025865.1 (Euryarchaeota); 26 of 33 orthologous groups of one pathway present.

- Rpl7Ae, Ribosomal protein L7Ae (RNA K-turn-binding protein) (COG1358): MMAH_RS04365 (WP_096711624.1, 120 aa)
- RPP1A, Ribosomal protein L12E/L44/L45/RPP1/RPP2 (COG2058): MMAH_RS00915 (WP_013036662.1, 103 aa)
- RPL15A, Ribosomal protein L15E (COG1632): MMAH_RS04000 (WP_013037255.1, 196 aa)
- RPL18A, Ribosomal protein L18E (COG1727): MMAH_RS07665 (WP_013037980.1, 126 aa)
- RPL19A, Ribosomal protein L19E (COG2147): MMAH_RS06710 (WP_013037789.1, 148 aa)
- RPL20A, Ribosomal protein L20A (L18A) (COG2157): MMAH_RS06030 (WP_013037654.1, 58 aa)
- RPL21A, Ribosomal protein L21E (COG2139): MMAH_RS05185 (WP_013037492.1, 97 aa)
- RPL24A, Ribosomal protein L24E (COG2075): MMAH_RS04355 (WP_048902116.1, 62 aa)
- RPL30E, Ribosomal protein L30E (COG1911): MMAH_RS02660 (WP_013037003.1, 95 aa)
- RPL31A, Ribosomal protein L31E (COG2097): MMAH_RS06040 (WP_013037656.1, 88 aa)
- Rpl32e, Ribosomal protein L32E (COG1717): MMAH_RS06715 (WP_013037790.1, 141 aa)
- RPL43A, Ribosomal protein L37AE/L43A (COG1997): MMAH_RS04045 (WP_013037264.1, 95 aa)
- RPL37A, Ribosomal protein L37E (COG2126): MMAH_RS10270 (WP_072358969.1, 56 aa)
- RPL39, Ribosomal protein L39E (COG2167): MMAH_RS06045 (WP_048902271.1, 51 aa)
- RPL40A, Ribosomal protein L40E (COG1552): MMAH_RS09825 (WP_013038400.1, 49 aa)
- RPL42A, Ribosomal protein L44E (COG1631): MMAH_RS08495 (WP_013038141.1, 92 aa)
- RPS3A, Ribosomal protein S3AE (COG1890): MMAH_RS07290 (WP_013037908.1, 200 aa)
- RPS4A, Ribosomal protein S4E (COG1471): MMAH_RS06740 (WP_013037795.1, 236 aa)
- RPS6A, Ribosomal protein S6E (S10) (COG2125): MMAH_RS04340 (WP_013037325.1, 134 aa)
- RPS8A, Ribosomal protein S8E (COG2007): MMAH_RS01435 (WP_013036767.1, 125 aa)
- RPS17A, Ribosomal protein S17E (COG1383): MMAH_RS06075 (WP_013037663.1, 64 aa)
- RPS19A, Ribosomal protein S19E (S16A) (COG2238): MMAH_RS06060 (WP_013037660.1, 149 aa)
- RPS24A, Ribosomal protein S24E (COG2004): MMAH_RS02450 (WP_013036964.1, 102 aa)
- RPS27ae, Ribosomal protein S27AE (COG1998): MMAH_RS02455 (WP_013036965.1, 48 aa)
- RPS27A, Ribosomal protein S27E (COG2051): MMAH_RS08500 (WP_013038142.1, 58 aa)
- RPS28A, Ribosomal protein S28E/S33 (COG2053): MMAH_RS04360 (WP_013037328.1, 71 aa)
Not found in this genome: RPL13 (COG4352), RPL14A (COG2163), RPL34A (COG2174), Rpl35A (COG2451), RPS25 (COG4901), RPS26B (COG4830), RPS30 (COG4919)

Pathway or system: Archaeal ribosomal proteins.
